A KEGG organism pathway
Organism: Sus scrofa (pig) (Eukaryotes > Animals > Mammals > Artiodactyla)
Projected from a reference pathway through KEGG orthologs, so not all of it need apply to this organism.

## Interactions and regulation (reference wiring, genes placed by orthology)
- STK11 activates PRKAA1/PRKAA2.
- PRKAA1/PRKAA2 activates the complex of TSC2 + TSC1.
- The complex of TSC2 + TSC1 inhibits RHEB.
- RHEB activates the complex of RPTOR + MTOR + MLST8.
- The complex of RPTOR + MTOR + MLST8 inhibits EIF4EBP1 by phosphorylation.
- EIF4EBP1 inhibits EIF4E/EIF4E2/EIF4E1B.
- AMP activates PRKAA1/PRKAA2.
- DDIT4 indirectly activates the complex of TSC2 + TSC1.
- MTOR activates RPS6KB1/RPS6KB2 by phosphorylation.
- RPS6KB1/RPS6KB2 activates RPS6 by phosphorylation.
- EGF group (EGF, TGFA, EREG, AREG, FGF1, FGF2, FGF6, FGF16, FGF17, FGF8, FGF5, FGF20, FGF4, FGF3, FGF18, FGF10, FGF22, FGF9, FGF7, FGF19, FGF21, FGF23, NGF, BDNF, NTF3, NTF4, INS, IGF1, IGF2, PDGFA, PDGFC, PDGFD, CSF1, KITLG, VEGFA, VEGFB, PGF, VEGFD, HGF, ANGPT1, ANGPT2, ANGPT4, EFNA1, EFNA4, EFNA3, EFNA2, EFNA5, GDNF, NRTN, ARTN, PSPN) activates EGFR group (EGFR, ERBB2, ERBB3, ERBB4, FGFR1, FGFR2, FGFR3, FGFR4, NGFR, NTRK1, NTRK2, INSR, IGF1R, PDGFRA, PDGFRB, CSF1R, KIT, FLT3, FLT1, FLT4, KDR, MET, TEK, EPHA2, RET).
- EGFR group activates GRB2 and IRS1.
- GRB2 activates SOS2/SOS1.
- SOS2/SOS1 activates HRAS/KRAS/NRAS.
- HRAS/KRAS/NRAS activates RAF1 and PIK3CD group (PIK3CD, PIK3CA, PIK3CB, PIK3CG, PIK3R3, PIK3R1, PIK3R2, PIK3R5).
- RAF1 activates MAP2K1/MAP2K2 by phosphorylation.
- MAP2K1/MAP2K2 activates MAPK1/MAPK3 by phosphorylation.
- PIK3CD group activates Phosphatidylinositol-3,4,5-trisphosphate.
- Phosphatidylinositol-3,4,5-trisphosphate activates PDPK1 and AKT1/AKT2/AKT3.
- PDPK1 activates RPS6KB1/RPS6KB2, PRKCA, PKN1/PKN2/PKN3, SGK1/SGK2/SGK3 and AKT1/AKT2/AKT3 by phosphorylation.
- AKT1/AKT2/AKT3 activates NOS3, CREB1 group (CREB1, ATF2, ATF4, CREB3L4, CREB3, CREB3L1, CREB3L2, CREB3L3, CREB5, ATF6B), IKBKG/CHUK/IKBKB and MDM2 by phosphorylation.
- AKT1/AKT2/AKT3 inhibits RAF1, GSK3B, CDKN1A, CDKN1B, FOXO3, BAD, CASP9 and the complex of TSC2 + TSC1 by phosphorylation.
- AKT1/AKT2/AKT3 is linked to BRCA1 (relation type not given).
- GSK3B inhibits GYS2/GYS1, MYC and CCND1 by phosphorylation.
- CDKN1B inhibits the complex of CDK2/CDK4 + CCND1 group (CCND1, CCND2, CCND3, CCNE2, CCNE1).
- CDKN1A inhibits the complex of CDK2/CDK4 + CCND1 group.
- BAD inhibits BCL2L1 and BCL2.
- FOXO3 induces expression of CDKN1B, RBL2, PCK1/PCK2, G6PC1/G6PC3/G6PC2, FASLG and BCL2L11.
- IKBKG/CHUK/IKBKB indirectly activates NFKB1/RELA.
- NFKB1/RELA induces expression of BCL2L1 and MYB.
- CREB1 group induces expression of BCL2 and MCL1.
- MDM2 inhibits TP53.
- IRS1 activates PIK3CD group.
- TLR2/TLR4 activates RAC1.
- RAC1 activates PIK3CD group.
- PPP2CB group (PPP2CB, PPP2CA, PPP2R1A, PPP2R1B, PPP2R2C, PPP2R2B, PPP2R2A, PPP2R3A, PPP2R3B, PPP2R3C, PPP2R5A, PPP2R5D, PPP2R5B, PPP2R5E, PPP2R5C) inhibits AKT1/AKT2/AKT3 by dephosphorylation.
- GH1 group (GH1, PRL, OSM, IL2, IL6, IL4, IL7, IFNA1, IFNB1, EPO, CSF3, IFN-ALPHA-13, IFN-ALPHA-15, 100153325 [IFNA], 100153661 [IFNA], IFN-ALPHA-8, IFN-ALPHA-17, IFN-ALPHA-10, 100156936 [IFNA], IFN-ALPHA-1, IFN-ALPHA-16, IFN-ALPHA-9, IFN-ALPHA-5, IFN-ALPHA-14, IFN-ALPHA-4, IFN-ALPHAOMEGA, 100737904 [IFNA]) activates the complex of GHR group (GHR, PRLR, OSMR, IL2RA, IL2RB, IL2RG, IL6R, IL4R, IL7R, IFNAR1, IFNAR2, EPOR, CSF3R) + JAK1/JAK2/JAK3.
- 100038328 [IGH]/396781 [IGH] binds SYK.
- SYK activates CD19 by phosphorylation.
- The complex of CD19 + PIK3AP1 activates PIK3CD group.
- JAK1/JAK2/JAK3 activates PIK3CD group.
- VWF group (VWF, THBS1, THBS2, THBS3, THBS4, COMP, LAMC1, LAMB1, LAMA2, LAMA1, FN1, COL1A2, COL1A1, COL2A1, COL4A2, COL4A1, COL4A6, COL4A4, COL4A3, COL4A5, COL6A3, COL6A2, COL6A5, COL6A6, COL6A1, COL9A1, COL9A2, COL9A3, LAMA3, LAMA5, LAMA4, LAMB2, LAMB3, LAMB4, LAMC2, LAMC3, CHAD, RELN, SPP1, VTN, TNR, TNN, TNC, TNXB, IBSP, 100517188 [COL6A]) activates the complex of ITGA2B group (ITGA2B, ITGA1, ITGA2, ITGA3, ITGA4, ITGA5, ITGA6, ITGAV, ITGA7, ITGA8, ITGA9, ITGA10, ITGA11) + ITGB1 group (ITGB1, ITGB3, ITGB4, ITGB5, ITGB6, ITGB7, ITGB8) + PTK2.
- PTK2 activates PIK3CD group.
- MAGI1/MAGI2 activates PTEN.
- PTEN inhibits Phosphatidylinositol-3,4,5-trisphosphate by dephosphorylation.
- The complex of HSP90AB1/HSP90AA1/HSP90B1 + CDC37 activates AKT1/AKT2/AKT3.
- CRTC2 activates AKT1/AKT2/AKT3 by phosphorylation.
- PHLPP1/PHLPP2 inhibits AKT1/AKT2/AKT3 by dephosphorylation.
- TCL1A/TCL1B/MTCP1 activates AKT1/AKT2/AKT3.
- YWHAQ group (YWHAQ, YWHAB, YWHAZ, YWHAE, YWHAH, YWHAG) inhibits FOXO3 and BAD.
- The complex of GNB1 group (GNB1, GNB2, GNB3, GNB4, GNB5, GNG2, GNG3, GNG4, GNG5, GNG7, GNG8, GNG10, GNG11, GNG12, GNG14, GNG13, GNGT1, 100621431 [GNGT2], 110255211 [GNGT2]) + F2R group (F2R, CHRM1, CHRM2, LPAR1, LPAR2, LPAR3, LPAR4, LPAR5, LPAR6) activates PIK3CG/PIK3R5/PIK3R6.
- PIK3CG/PIK3R5/PIK3R6 activates Phosphatidylinositol-3,4,5-trisphosphate.

## Genes
- GYS2 (100157080): glycogen [starch] synthase, liver [K00693; EC 2.4.1.11]
- GYS1 (574064): glycogen [starch] synthase, muscle [K00693; EC 2.4.1.11]
- PIK3CD (100518131): phosphatidylinositol 4,5-bisphosphate 3-kinase catalytic subunit delta isoform isoform X1 [K00922; EC 2.7.1.153]
- PIK3CA (100621789): phosphatidylinositol 4,5-bisphosphate 3-kinase catalytic subunit alpha isoform [K00922; EC 2.7.1.153]
- PIK3CB (100622559): phosphatidylinositol 4,5-bisphosphate 3-kinase catalytic subunit beta isoform isoform X1 [K00922; EC 2.7.1.153]
- PIK3CG (396979): phosphatidylinositol 4,5-bisphosphate 3-kinase catalytic subunit gamma isoform [K00922, K21289; EC 2.7.1.153, 2.7.1.153]
- G6PC1 (100134959): glucose-6-phosphatase [K01084; EC 3.1.3.9]
- G6PC3 (100512070): glucose-6-phosphatase 3 isoform X1 [K01084; EC 3.1.3.9]
- G6PC2 (100518871): glucose-6-phosphatase 2 [K01084; EC 3.1.3.9]
- PTEN (100156264): phosphatidylinositol 3,4,5-trisphosphate 3-phosphatase and dual-specificity protein phosphatase PTEN [K01110; EC 3.1.3.16, 3.1.3.48, 3.1.3.67]
- PCK1 (100144531): phosphoenolpyruvate carboxykinase, cytosolic [GTP] [K01596; EC 4.1.1.32]
- PCK2 (403165): phosphoenolpyruvate carboxykinase [GTP], mitochondrial [K01596; EC 4.1.1.32]
- CDK4 (100144492): cyclin-dependent kinase 4 [K02089; EC 2.7.11.22]
- BAD (100521065): LOW QUALITY PROTEIN: bcl2-associated agonist of cell death [K02158]
- BCL2 (100049703): apoptosis regulator Bcl-2 isoform X1 [K02161]
- CDK2 (100154715): cyclin-dependent kinase 2 [K02206; EC 2.7.11.22]
- MCL1 (397648): induced myeloid leukemia cell differentiation protein Mcl-1 [K02539]
- NFKB1 (751869): nuclear factor NF-kappa-B p105 subunit [K02580]
- NGF (100738968): beta-nerve growth factor [K02582]
- NGFR (100525607): tumor necrosis factor receptor superfamily member 16 [K02583]
- PIK3R3 (100511937): phosphatidylinositol 3-kinase regulatory subunit gamma isoform X1 [K02649]
- PIK3R1 (100623707): phosphatidylinositol 3-kinase regulatory subunit alpha isoform X2 [K02649]
- PIK3R2 (100739510): phosphatidylinositol 3-kinase regulatory subunit beta [K02649]
- PIK3R5 (396851): phosphoinositide 3-kinase regulatory subunit 5 [K02649, K21290]
- PRKCA (397184): LOW QUALITY PROTEIN: protein kinase C alpha type [K02677; EC 2.7.11.13]
- HRAS (110259208): GTPase HRas isoform X1 [K02833]
- RPS6 (100038023): small subunit ribosomal protein S6e [K02991]
- GSK3B (100126852): glycogen synthase kinase-3 beta [K03083; EC 2.7.11.26]
- SOS2 (100156602): son of sevenless homolog 2 [K03099]
- SOS1 (100520187): son of sevenless homolog 1 isoform X1 [K03099]
- NTRK1 (100154471): high affinity nerve growth factor receptor [K03176; EC 2.7.10.1]
- EIF4E (100038030): eukaryotic translation initiation factor 4E isoform X2 [K03259]
- EIF4E2 (100101924): eukaryotic translation initiation factor 4E type 2 [K03259]
- EIF4E1B (100523233): eukaryotic translation initiation factor 4E type 1B isoform X2 [K03259]
- PPP2R1A (397088): serine/threonine-protein phosphatase 2A 65 kDa regulatory subunit A alpha isoform [K03456]
- PPP2R1B (397470): serine/threonine-protein phosphatase 2A 65 kDa regulatory subunit A beta isoform isoform X3 [K03456]
- VWF (399543): von Willebrand factor precursor [K03900]
- F2R (100521609): proteinase-activated receptor 1 precursor [K03914]
- HSP90AB1 (396742): heat shock protein HSP 90-beta [K04079]
- HSP90AA1 (397028): heat shock protein HSP 90-alpha [K04079]
- CHRM1 (397099): muscarinic acetylcholine receptor M1 [K04129]
- CHRM2 (397498): muscarinic acetylcholine receptor M2 [K04130]
- LPAR6 (100738399): lysophosphatidic acid receptor 6 [K04273]
- LPAR4 (100038017): lysophosphatidic acid receptor 4 isoform X1 [K04275]
- LPAR1 (100512581): lysophosphatidic acid receptor 1 [K04289]
- LPAR2 (100038015): lysophosphatidic acid receptor 2 [K04291]
- LPAR3 (100113360): lysophosphatidic acid receptor 3 [K04294]
- GNG12 (100270820): guanine nucleotide-binding protein G(I)/G(S)/G(O) subunit gamma-12 [K04347]
- GNG14 (100520008): uncharacterized LOC105372280 homolog [K04347]
- PPP2R2C (100737053): protein phosphatase 2, regulatory subunit B, gamma isoform X1 [K04354]
- PPP2R2B (397089): serine/threonine-protein phosphatase 2A 55 kDa regulatory subunit B beta isoform [K04354]
- PPP2R2A (397090): serine/threonine-protein phosphatase 2A 55 kDa regulatory subunit B alpha isoform [K04354]
- BDNF (397495): brain-derived neurotrophic factor precursor [K04355]
- NTF3 (100144493): neurotrophin-3 precursor [K04356]
- EGF (397083): pro-epidermal growth factor precursor [K04357]
- FGF6 (100152116): fibroblast growth factor 6 [K04358]
- FGF16 (100152223): fibroblast growth factor 16 [K04358]
- FGF17 (100155720): fibroblast growth factor 17 [K04358]
- FGF8 (100156242): LOW QUALITY PROTEIN: fibroblast growth factor 8 [K04358]
- FGF5 (100513672): fibroblast growth factor 5 isoform X1 [K04358]
- FGF20 (100516301): fibroblast growth factor 20 [K04358]
- FGF4 (100518595): fibroblast growth factor 4 [K04358]
- FGF3 (100519127): fibroblast growth factor 3 [K04358]
- FGF18 (100525013): fibroblast growth factor 18 isoform X2 [K04358]
- FGF10 (100525086): fibroblast growth factor 10 [K04358]
- FGF22 (110259378): fibroblast growth factor 22 [K04358]
- FGF9 (396717): fibroblast growth factor 9 [K04358]
- FGF7 (397281): fibroblast growth factor 7 [K04358]
- PDGFA (100519764): platelet-derived growth factor subunit A isoform X5 [K04359]
- NTRK2 (100519209): BDNF/NT-3 growth factors receptor isoform X1 [K04360; EC 2.7.10.1]
- EGFR (397070): epidermal growth factor receptor precursor [K04361; EC 2.7.10.1]
- FGFR1 (100153248): LOW QUALITY PROTEIN: fibroblast growth factor receptor 1 [K04362; EC 2.7.10.1]
- PDGFRA (100627123): platelet-derived growth factor receptor alpha precursor [K04363; EC 2.7.10.1]
- GRB2 (100192436): growth factor receptor-bound protein 2 [K04364]
- RAF1 (100737448): RAF proto-oncogene serine/threonine-protein kinase isoform X1 [K04366; EC 2.7.11.1]
- MAP2K1 (100233191): dual specificity mitogen-activated protein kinase kinase 1 [K04368; EC 2.7.12.2]
- MAP2K2 (100525505): dual specificity mitogen-activated protein kinase kinase 2 [K04369; EC 2.7.12.2]
- MAPK1 (100153927): mitogen-activated protein kinase 1 [K04371; EC 2.7.11.24]
- MAPK3 (445013): mitogen-activated protein kinase 3 [K04371; EC 2.7.11.24]
- ATF4 (100144302): cyclic AMP-dependent transcription factor ATF-4 [K04374]
- MYC (448810): myc proto-oncogene protein [K04377]
- PPP2CB (397136): serine/threonine-protein phosphatase 2A catalytic subunit beta isoform isoform X1 [K04382; EC 3.1.3.16]
- PPP2CA (397656): serine/threonine-protein phosphatase 2A catalytic subunit alpha isoform [K04382; EC 3.1.3.16]
- FASLG (396726): tumor necrosis factor ligand superfamily member 6 [K04389]
- RAC1 (100627149): ras-related C3 botulinum toxin substrate 1 [K04392]
- CASP9 (100518913): caspase-9 isoform X1 [K04399; EC 3.4.22.62]
- JAK2 (397201): tyrosine-protein kinase JAK2 [K04447; EC 2.7.10.2]
- ATF2 (100513441): cyclic AMP-dependent transcription factor ATF-2 isoform X1 [K04450]
- TP53 (397276): cellular tumor antigen p53 [K04451]
- AKT1 (100126861): RAC-alpha serine/threonine-protein kinase [K04456; EC 2.7.11.1]
- AKT2 (100127478): RAC-beta serine/threonine-protein kinase [K04456; EC 2.7.11.1]
- AKT3 (100513811): RAC-gamma serine/threonine-protein kinase [K04456; EC 2.7.11.1]
- CHUK (100135662): inhibitor of nuclear factor kappa-B kinase subunit alpha [K04467; EC 2.7.11.10]
- CCND1 (100738589): G1/S-specific cyclin-D1 [K04503]
- INS (397415): insulin precursor [K04526]
- INSR (396755): insulin receptor isoform X1 [K04527; EC 2.7.10.1]
- GNB1 (110261346): guanine nucleotide-binding protein G(I)/G(S)/G(T) subunit beta-1 [K04536]
- GNB2 (100516546): guanine nucleotide-binding protein G(I)/G(S)/G(T) subunit beta-2 [K04537]
- GNB4 (100524280): guanine nucleotide-binding protein subunit beta-4 [K04538]
- GNB5 (100157949): guanine nucleotide-binding protein subunit beta-5 [K04539]
- GNG3 (100620948): guanine nucleotide-binding protein G(I)/G(S)/G(O) subunit gamma-3 isoform X1 [K04540]
- GNG4 (102167388): guanine nucleotide-binding protein G(I)/G(S)/G(O) subunit gamma-4 [K04541]
- GNG5 (102166994): guanine nucleotide-binding protein G(I)/G(S)/G(O) subunit gamma-5 [K04542]
- GNG7 (100621275): guanine nucleotide-binding protein G(I)/G(S)/G(O) subunit gamma-7 [K04543]
- GNG8 (100622520): guanine nucleotide-binding protein G(I)/G(S)/G(O) subunit gamma-8 isoform X1 [K04544]
- GNG10 (100515992): guanine nucleotide-binding protein G(I)/G(S)/G(O) subunit gamma-10 isoform X1 [K04545]
- GNG11 (100522202): guanine nucleotide-binding protein G(I)/G(S)/G(O) subunit gamma-11 [K04546]
- GNG13 (100511870): guanine nucleotide-binding protein G(I)/G(S)/G(O) subunit gamma-13 [K04547]
- GNGT1 (100519790): guanine nucleotide-binding protein G(T) subunit gamma-T1 isoform X1 [K04548]
- 100621431: uncharacterized protein LOC100621431 isoform X1 [K04549]
- 110255211: guanine nucleotide-binding protein G(I)/G(S)/G(O) subunit gamma-T2 isoform X2 [K04549]
- BCL2L1 (397536): bcl-2-like protein 1 [K04570]
- THBS2 (100153940): thrombospondin-2 isoform X1 [K04659]
- THBS3 (100155108): thrombospondin-3 [K04659]
- THBS4 (100513005): LOW QUALITY PROTEIN: thrombospondin-4 [K04659]
- COMP (396554): cartilage oligomeric matrix protein [K04659]
- RPS6KB1 (100127158): ribosomal protein S6 kinase beta-1 isoform X1 [K04688; EC 2.7.11.1]
- RPS6KB2 (100512153): ribosomal protein S6 kinase beta-2 isoform X1 [K04688; EC 2.7.11.1]
- RELA (100135665): transcription factor p65 [K04735]
- IL6R (399522): interleukin-6 receptor subunit alpha precursor [K05055]
- OSMR (100519398): oncostatin-M-specific receptor subunit beta isoform X1 [K05057]
- CSF3R (100622336): granulocyte colony-stimulating factor receptor [K05061]
- IL2RA (396814): interleukin-2 receptor subunit alpha precursor [K05068]
- IL2RB (100621776): interleukin-2 receptor subunit beta isoform X1 [K05069]
- IL2RG (397156): cytokine receptor common subunit gamma precursor [K05070]
- IL4R (397614): interleukin-4 receptor subunit alpha precursor [K05071]
- IL7R (100271930): interleukin-7 receptor subunit alpha precursor [K05072]
- EPOR (397554): erythropoietin receptor precursor [K05079]
- GHR (397488): growth hormone receptor precursor [K05080]
- PRLR (414916): prolactin receptor precursor [K05081]
- ERBB2 (100516641): receptor tyrosine-protein kinase erbB-2 precursor [K05083; EC 2.7.10.1]
- ERBB3 (100525045): receptor tyrosine-protein kinase erbB-3 [K05084; EC 2.7.10.1]
- ERBB4 (100525789): LOW QUALITY PROTEIN: receptor tyrosine-protein kinase erbB-4 [K05085; EC 2.7.10.1]
- IGF1R (397350): insulin-like growth factor 1 receptor precursor [K05087; EC 2.7.10.1]
- PDGFRB (102166564): platelet-derived growth factor receptor beta [K05089; EC 2.7.10.1]
- CSF1R (100517086): macrophage colony-stimulating factor 1 receptor isoform X1 [K05090; EC 2.7.10.1]
- KIT (396810): mast/stem cell growth factor receptor Kit precursor [K05091; EC 2.7.10.1]
- FLT3 (100515445): receptor-type tyrosine-protein kinase FLT3 isoform X2 [K05092; EC 2.7.10.1]
- FGFR2 (396762): fibroblast growth factor receptor 2 precursor [K05093; EC 2.7.10.1]
- FGFR3 (100514115): fibroblast growth factor receptor 3 isoform X1 [K05094; EC 2.7.10.1]
- FGFR4 (100127133): fibroblast growth factor receptor 4 [K05095; EC 2.7.10.1]
- FLT1 (396763): vascular endothelial growth factor receptor 1 isoform X2 [K05096; EC 2.7.10.1]
- FLT4 (100518179): vascular endothelial growth factor receptor 3 [K05097; EC 2.7.10.1]
- KDR (397311): vascular endothelial growth factor receptor 2 isoform X2 [K05098; EC 2.7.10.1]
- MET (654328): hepatocyte growth factor receptor precursor [K05099; EC 2.7.10.1]
- EPHA2 (100522873): ephrin type-A receptor 2 [K05103; EC 2.7.10.1]
- TEK (396729): angiopoietin-1 receptor isoform X6 [K05121; EC 2.7.10.1]
- RET (100155053): LOW QUALITY PROTEIN: proto-oncogene tyrosine-protein kinase receptor Ret [K05126; EC 2.7.10.1]
- IFNAR1 (396658): interferon alpha/beta receptor 1 precursor [K05130]
- IFNAR2 (100533555): interferon alpha/beta receptor 2 [K05131]
- IL6 (399500): interleukin-6 precursor [K05405]
- IFN-ALPHA-13 (100152100): uncharacterized protein LOC100152100 precursor [K05414]
- IFN-ALPHA-15 (100152504): uncharacterized protein LOC100152504 precursor [K05414]
- 100153325: interferon alpha-2 precursor [K05414]
- 100153661: interferon alpha-14 precursor [K05414]
- IFN-ALPHA-8 (100153724): uncharacterized protein LOC100153724 precursor [K05414]
- IFN-ALPHA-17 (100154938): uncharacterized protein LOC100154938 precursor [K05414]
- IFN-ALPHA-10 (100156561): interferon-alpha-10 precursor [K05414]
- 100156936: interferon alpha-11 precursor [K05414]
- IFN-ALPHA-1 (100157352): interferon-alpha-1 precursor [K05414]
- IFN-ALPHA-16 (100157735): uncharacterized protein LOC100157735 precursor [K05414]
- IFN-ALPHA-9 (100157766): uncharacterized protein LOC100157766 precursor [K05414]
- IFN-ALPHA-5 (100303758): interferon, alpha 5 precursor [K05414]
- IFN-ALPHA-14 (100310804): interferon alpha [K05414]
- IFN-ALPHA-4 (100310805): interferon alpha [K05414]
- IFN-ALPHAOMEGA (100310806): interferon-alphaomega precursor [K05414]
- 100737904: interferon alpha-1-like [K05414]
- IFNA1 (397686): interferon alpha-1 precursor [K05414]
- IFNB1 (445459): interferon beta precursor [K05415]
- OSM (100152038): oncostatin-M [K05418]
- CSF3 (396839): granulocyte colony-stimulating factor precursor [K05423]
- IL2 (396868): interleukin-2 precursor [K05429]
- IL4 (397225): interleukin-4 precursor [K05430]
- IL7 (397253): interleukin-7 precursor [K05431]
- EPO (397249): erythropoietin precursor [K05437]
- GH1 (396884): somatotropin precursor [K05438]
- PRL (396965): prolactin precursor [K05439]
- VEGFA (397157): vascular endothelial growth factor A precursor [K05448]
- VEGFD (100155670): vascular endothelial growth factor D [K05449]
- PDGFC (100515267): platelet-derived growth factor C isoform X1 [K05450]
- PDGFD (100524161): LOW QUALITY PROTEIN: platelet-derived growth factor D [K05450]
- GDNF (100322894): glial cell line-derived neurotrophic factor isoform X1 [K05452]
- CSF1 (100513084): macrophage colony-stimulating factor 1 precursor [K05453]
- IGF1 (397491): insulin-like growth factor I precursor [K05459]
- HGF (100525120): hepatocyte growth factor isoform X3 [K05460]
- KITLG (397509): kit ligand precursor [K05461]
- EFNA1 (100144501): ephrin-A1 precursor [K05462]
- EFNA4 (100154710): ephrin-A4 isoform X1 [K05462]
- EFNA3 (100155923): LOW QUALITY PROTEIN: ephrin-A3 [K05462]
- EFNA2 (100512036): ephrin-A2 isoform X2 [K05462]
- EFNA5 (100513721): ephrin-A5 isoform X1 [K05462]
- ANGPT1 (397009): angiopoietin-1 precursor [K05465]
- ANGPT2 (396730): angiopoietin-2 precursor [K05466]
- ANGPT4 (100515978): angiopoietin-4 [K05467]
- MAGI2 (100515047): atrophin-1 interacting protein 1 [K05629]
- MAGI1 (100520932): membrane-associated guanylate kinase, WW and PDZ domain-containing protein 1 isoform X23 [K05631]
- LAMC1 (100514785): laminin subunit gamma-1 precursor [K05635]
- LAMB1 (396707): LOW QUALITY PROTEIN: laminin subunit beta-1 [K05636]
- LAMA2 (100154420): LOW QUALITY PROTEIN: laminin subunit alpha-2 [K05637]
- LAMA1 (100625589): LOW QUALITY PROTEIN: laminin subunit alpha-1 [K05637]
- FN1 (397620): LOW QUALITY PROTEIN: fibronectin [K05717]
- ITGB1 (397019): integrin beta-1 precursor [K05719]
- PTK2 (102167153): focal adhesion kinase 1 isoform X1 [K05725; EC 2.7.10.2]
- SYK (100125540): tyrosine-protein kinase SYK [K05855; EC 2.7.10.2]
- CREB1 (100736562): cyclic AMP-responsive element-binding protein 1 isoform X1 [K05870]
- CREB1 (397449): cAMP responsive element binding protein 1 [K05870]
- PKN1 (100515528): serine/threonine-protein kinase N1 isoform X1 [K06071; EC 2.7.11.13]
- COL1A2 (100626716): collagen alpha-2(I) chain precursor [K06236]
- COL1A1 (100738123): collagen alpha-1(I) chain isoform X1 [K06236]
- COL4A2 (100153454): collagen alpha-2(IV) chain [K06237]
- COL4A1 (100515336): LOW QUALITY PROTEIN: collagen alpha-1(IV) chain [K06237]
- COL4A6 (100620724): LOW QUALITY PROTEIN: collagen alpha-6(IV) chain [K06237]
- COL4A4 (100621403): LOW QUALITY PROTEIN: collagen alpha-4(IV) chain [K06237]
- COL4A3 (100621504): LOW QUALITY PROTEIN: collagen alpha-3(IV) chain [K06237]
- COL4A5 (100737091): collagen alpha-5(IV) chain isoform X1 [K06237]
- COL6A3 (100101551): LOW QUALITY PROTEIN: collagen alpha-3(VI) chain [K06238]
- COL6A2 (100101552): LOW QUALITY PROTEIN: collagen alpha-2(VI) chain [K06238]
- COL6A5 (100515967): collagen alpha-5(VI) chain isoform X1 [K06238]
- COL6A6 (100516642): LOW QUALITY PROTEIN: collagen alpha-6(VI) chain [K06238]
- 100517188: LOW QUALITY PROTEIN: collagen alpha-4(VI) chain-like [K06238]
- COL6A1 (100623720): collagen alpha-1(VI) chain [K06238]
- LAMA3 (100511642): laminin subunit alpha-3 isoform X1 [K06240]
- LAMA5 (110257482): laminin subunit alpha-5 isoform X1 [K06240]
- LAMA4 (100154581): LOW QUALITY PROTEIN: laminin subunit alpha-4 [K06241]
- LAMB2 (101101688): laminin subunit beta-2 [K06243]
- LAMB3 (100736655): LOW QUALITY PROTEIN: laminin subunit beta-3 [K06244]
- LAMB4 (100623759): LOW QUALITY PROTEIN: laminin subunit beta-4 [K06245]
- LAMC2 (100624264): laminin subunit gamma-2 [K06246]
- LAMC3 (100157958): LOW QUALITY PROTEIN: laminin subunit gamma-3 [K06247]
- CHAD (100624069): chondroadherin [K06248]
- RELN (100627126): reelin [K06249; EC 3.4.21.-]
- SPP1 (397087): osteopontin precursor [K06250]
- VTN (397192): vitronectin precursor [K06251]
- TNR (100520686): tenascin-R isoform X1 [K06252]
- TNN (102163961): tenascin-N isoform X1 [K06252]
- TNC (397460): tenascin precursor [K06252]
- TNXB (445520): tenascin-X precursor [K06252]
- IBSP (397137): integrin binding sialoprotein [K06253]
- PDPK1 (100192445): 3-phosphoinositide-dependent protein kinase 1 [K06276; EC 2.7.11.1]
- CD19 (397669): B-lymphocyte antigen CD19 precursor [K06465]
- ITGA2B (397059): integrin alpha-IIb precursor [K06476]
- ITGA1 (100512142): LOW QUALITY PROTEIN: integrin alpha-1 [K06480]
- ITGA2 (397483): integrin alpha-2 precursor [K06481]
- ITGA3 (100517053): integrin alpha-3 [K06482]
- ITGA4 (100521477): integrin alpha-4 isoform X2 [K06483]
- ITGA5 (100155091): integrin alpha-5 [K06484]
- ITGA6 (100158200): LOW QUALITY PROTEIN: integrin alpha-6 [K06485]
- ITGAV (397285): integrin alpha-V precursor [K06487]
- ITGB3 (397063): integrin beta-3 precursor [K06493]
- ITGB4 (100521988): LOW QUALITY PROTEIN: integrin beta-4 [K06525]
- ITGA7 (110260578): LOW QUALITY PROTEIN: integrin alpha-7 [K06583]
- ITGA8 (100512676): integrin alpha-8 [K06584]
- ITGA9 (100626707): integrin alpha-9 isoform X1 [K06585]
- ITGA10 (100511507): integrin alpha-10 isoform X1 [K06586]
- ITGA11 (100520350): integrin alpha-11 isoform X1 [K06587]
- ITGB5 (100134977): integrin beta-5 precursor [K06588]
- ITGB6 (100037276): integrin beta-6 precursor [K06589]
- ITGB7 (397221): integrin beta-7 isoform X1 [K06590]
- ITGB8 (100037284): integrin beta-8 precursor [K06591]
- CDKN1B (397584): cyclin-dependent kinase inhibitor 1B [K06624]
- CDKN1A (100152215): LOW QUALITY PROTEIN: cyclin-dependent kinase inhibitor 1 [K06625]
- CCNE2 (100512048): G1/S-specific cyclin-E2 [K06626]
- CCNE1 (100523248): G1/S-specific cyclin-E1 [K06626]
- YWHAE (100620600): 14-3-3 protein epsilon isoform X1 [K06630]
- MDM2 (100125959): E3 ubiquitin-protein ligase Mdm2 [K06643; EC 2.3.2.27]
- 100038328: immunoglobulin heavy variable 3-23 [K06856]
- 396781: IgG heavy chain precursor [K06856]
- PRKAA1 (100145903): 5'-AMP-activated protein kinase catalytic subunit alpha-1 [K07198; EC 2.7.11.31]
- PRKAA2 (397504): 5'-AMP-activated protein kinase catalytic subunit alpha-2 [K07198; EC 2.7.11.31]
- MTOR (100127359): serine/threonine-protein kinase mTOR [K07203; EC 2.7.11.1]
- RPTOR (100512677): regulatory-associated protein of mTOR isoform X7 [K07204]
- EIF4EBP1 (100627508): eukaryotic translation initiation factor 4E-binding protein 1 [K07205]
- TSC1 (100154726): LOW QUALITY PROTEIN: hamartin [K07206]
- TSC2 (100505408): tuberin isoform X2 [K07207]
- RHEB (100516050): GTP-binding protein Rheb [K07208]
- IKBKB (100101471): inhibitor of nuclear factor kappa-B kinase subunit beta [K07209; EC 2.7.11.10]
- IKBKG (100127355): NF-kappa-B essential modulator [K07210]
- STK11 (100512213): serine/threonine-protein kinase STK11 isoform X1 [K07298; EC 2.7.11.1]
- GNB3 (100154522): guanine nucleotide-binding protein G(I)/G(S)/G(T) subunit beta-3 [K07825]
- GNG2 (102165618): guanine nucleotide-binding protein G(I)/G(S)/G(O) subunit gamma-2 [K07826]
- KRAS (100518251): GTPase KRas isoform X2 [K07827]
- NRAS (100739349): GTPase NRas precursor [K07828]
- COL9A1 (100155319): collagen alpha-1(IX) chain isoform X1 [K08131]
- COL9A2 (100621911): collagen alpha-2(IX) chain isoform X1 [K08131]
- COL9A3 (110257487): collagen alpha-3(IX) chain [K08131]
- MLST8 (100738908): target of rapamycin complex subunit LST8 isoform X1 [K08266]
- DDIT4 (100153821): DNA damage-inducible transcript 4 protein [K08270]
- LPAR5 (102161415): lysophosphatidic acid receptor 5 [K08390]
- RXRA (397306): retinoic acid receptor RXR-alpha isoform X1 [K08524]
- TGFA (397484): protransforming growth factor alpha precursor [K08774]
- CREB5 (100515635): cyclic AMP-responsive element-binding protein 5 isoform X1 [K09047]
- CREB3L4 (100142688): cyclic AMP-responsive element-binding protein 3-like protein 4 [K09048]
- CREB3 (100142689): cyclic AMP-responsive element-binding protein 3 [K09048]
- CREB3L1 (100516663): cyclic AMP-responsive element-binding protein 3-like protein 1 [K09048]
- CREB3L2 (100520468): cyclic AMP-responsive element-binding protein 3-like protein 2 [K09048]
- CREB3L3 (100522979): cyclic AMP-responsive element-binding protein 3-like protein 3 isoform X1 [K09048]
- ATF6B (100144516): cyclic AMP-dependent transcription factor ATF-6 beta [K09049]
- FOXO3 (733621): forkhead box protein O3 [K09408]
- MYB (100152439): v-myb myeloblastosis viral oncogene homolog (avian) [K09420]
- HSP90B1 (397191): endoplasmin precursor [K09487]
- CDC37 (100141402): hsp90 co-chaperone Cdc37 [K09554]
- AREG (397668): amphiregulin precursor [K09782]
- EREG (100620969): proepiregulin [K09784]
- CCND2 (397162): G1/S-specific cyclin-D2 [K10151]
- CCND3 (780426): G1/S-specific cyclin-D3 [K10152]
- TLR2 (396623): toll-like receptor 2 precursor [K10159]
- TLR4 (399541): toll-like receptor 4 isoform 1 precursor [K10160]
- TCL1A (100156364): T-cell leukemia/lymphoma 1A [K10167]
- BRCA1 (100049662): breast cancer type 1 susceptibility protein isoform X15 [K10605; EC 2.3.2.27]
- JAK1 (397202): tyrosine-protein kinase JAK1 [K11217; EC 2.7.10.2]
- JAK3 (100518649): tyrosine-protein kinase JAK3 isoform X1 [K11218; EC 2.7.10.2]
- PPP2R3A (102160080): serine/threonine-protein phosphatase 2A regulatory subunit B'' subunit alpha isoform X1 [K11583]
- PPP2R3B (110258189): serine/threonine-protein phosphatase 2A regulatory subunit B'' subunit beta isoform X1 [K11583]
- PPP2R3C (110261574): serine/threonine-protein phosphatase 2A regulatory subunit B'' subunit gamma isoform X1 [K11583]
- PPP2R5A (100101925): serine/threonine-protein phosphatase 2A 56 kDa regulatory subunit alpha isoform [K11584]
- PPP2R5D (100134967): serine/threonine-protein phosphatase 2A 56 kDa regulatory subunit delta isoform [K11584]
- PPP2R5B (100516242): serine/threonine-protein phosphatase 2A 56 kDa regulatory subunit beta isoform [K11584]
- PPP2R5E (100525377): serine/threonine-protein phosphatase 2A 56 kDa regulatory subunit epsilon isoform [K11584]
- PPP2R5C (100620346): serine/threonine-protein phosphatase 2A 56 kDa regulatory subunit gamma isoform isoform X1 [K11584]
- PIK3AP1 (100155165): phosphoinositide 3-kinase adapter protein 1 [K12230]
- NTF4 (100511085): neurotrophin-4 precursor [K12457]
- NOS3 (397557): nitric oxide synthase, endothelial [K13242; EC 1.14.13.39]
- SGK1 (100625739): serine/threonine-protein kinase Sgk1 [K13302; EC 2.7.11.1]
- SGK2 (100157757): serine/threonine-protein kinase Sgk2 isoform X1 [K13303; EC 2.7.11.1]
- SGK3 (100521447): serine/threonine-protein kinase Sgk3 isoform X1 [K13304; EC 2.7.11.1]
- IGF2 (396916): insulin-like growth factor II preproprotein [K13769]
- IRS1 (100512686): insulin receptor substrate 1 [K16172]
- YWHAQ (100048964): 14-3-3 protein theta [K16197]
- YWHAB (100153160): 14-3-3 protein beta/alpha [K16197]
- YWHAZ (780440): 14-3-3 protein zeta/delta [K16197]
- YWHAH (100155504): 14-3-3 protein eta [K16198]
- YWHAG (100523057): 14-3-3 protein gamma [K16198]
- RBL2 (100627715): retinoblastoma-like protein 2 isoform X1 [K16332]
- CRTC2 (100519835): CREB-regulated transcription coactivator 2 isoform X1 [K16333]
- PHLPP1 (100154633): PH domain leucine-rich repeat-containing protein phosphatase 1 [K16340; EC 3.1.3.16]
- PHLPP2 (100628113): PH domain leucine-rich repeat-containing protein phosphatase 2 isoform X1 [K16340; EC 3.1.3.16]
- BCL2L11 (396632): bcl-2-like protein 11 isoform 2 [K16341]
- TCL1B (100525932): T-cell leukemia/lymphoma 1B [K16836]
- MTCP1 (100517259): mature T-cell proliferation-1 type B1 [K16837]
- THBS1 (492313): thrombospondin-1 precursor [K16857]
- VEGFB (100521837): vascular endothelial growth factor B isoform X2 [K16858]
- PGF (100156404): placenta growth factor isoform X1 [K16859]
- FGF1 (397497): fibroblast growth factor 1 [K18496]
- FGF2 (397643): fibroblast growth factor 2 [K18497]
- COL2A1 (397323): LOW QUALITY PROTEIN: collagen alpha-1(II) chain [K19719]
- PIK3R6 (100034246): phosphoinositide 3-kinase regulatory subunit 6 isoform X1 [K21290]
- FGF23 (100155339): fibroblast growth factor 23 [K22428]
- FGF21 (100302504): fibroblast growth factor 21 precursor [K22429]
- FGF19 (100518950): fibroblast growth factor 19 [K22603]
- PKN2 (100154766): serine/threonine-protein kinase N2 isoform X3 [K23691; EC 2.7.11.13]
- PKN3 (100519640): LOW QUALITY PROTEIN: serine/threonine-protein kinase N3 [K23692; EC 2.7.11.13]
- NRTN (100513645): neurturin [K25414]
- ARTN (100624603): artemin [K25415]
- PSPN (100518237): persephin [K25416]

Name of this pathway: PI3K-Akt signaling pathway - Sus scrofa (pig)
KEGG pathway ssc04151
Class: Environmental Information Processing > Signal transduction

The phosphatidylinositol 3' -kinase(PI3K)-Akt signaling pathway is activated by many types of cellular stimuli or toxic insults and regulates fundamental cellular functions such as transcription, translation, proliferation, growth, and survival. The binding of growth factors to their receptor tyrosine kinase (RTK) or G protein-coupled receptors (GPCR) stimulates class Ia and Ib PI3K isoforms, respectively. PI3K catalyzes the production of phosphatidylinositol-3,4,5-triphosphate (PIP3) at the cell membrane. PIP3 in turn serves as a second messenger that helps to activate Akt. Once active, Akt can control key cellular processes by phosphorylating substrates involved in apoptosis, protein synthesis, metabolism, and cell cycle.
